Carbohydrate-active enzymes of one genome, by CAZy family (locus or protein name [GenBank protein]).
Glycoside Hydrolases (GH) in 18 proteins; GlycosylTransferases (GT) in 18 proteins; Carbohydrate Esterases (CE) in 1 proteins; Auxiliary Activitys (AA) in 1 proteins; Carbohydrate-Binding Modules (CBM) in 5 proteins

GH3 (2): nr28537_00295 [QOR28277.1]; nr28537_06360 [QOR27752.1]
GH18 (2): nr28537_01995 (fragment) [QOR28515.1]; nr28537_02780 [QOR28624.1]
GH20 (2): nr28537_07965 (fragment) [QOR27984.1]; nr28537_07975 (fragment) [QOR27985.1]
GH23 (1): nr28537_05960 [QOR27692.1]
GH32 (1): nr28537_03860 (fragment) [QOR28776.1]
GH33 (1): nr28537_05955 [QOR27691.1]
GH73 (1): nr28537_07150 [QOR27865.1]
GH77 (1): nr28537_06075 (MalQ) [QOR27709.1]
GH102 (1): nr28537_09510 [QOR28210.1]
GHnc (2): nr28537_08805 [QOR28111.1]; nr28537_08535 [QOR28072.1]
GT2 (5): nr28537_01005 [QOR28368.1]; nr28537_02285 [QOR28555.1]; nr28537_01000 [QOR28367.1]; nr28537_01880 [QOR28495.1]; nr28537_06765 [QOR27805.1]
GT4 (6): nr28537_03690 (fragment) [QOR28752.1]; nr28537_06635 [QOR27789.1]; nr28537_00995 [QOR28366.1]; nr28537_06615 [QOR27785.1]; nr28537_01030 [QOR28372.1]; nr28537_07205 [QOR27875.1]
GT5 (1): nr28537_06065 (GlgA) [QOR27707.1]
GT8 (1): nr28537_07195 (fragment) [QOR27873.1]
GT28 (1): nr28537_00910 (MurG) [QOR28356.1]
GT30 (1): nr28537_06385 (WaaA) [QOR27756.1]
GT35 (1): nr28537_06070 [QOR27708.1]
GT119 (1): nr28537_01890 (FtsW) [QOR28497.1]
GT121 (1): nr28537_07190 [QOR27872.1]
CE9 (1): nr28537_07570 (NagA) [QOR27925.1]
AA10+CBM5 (1): nr28537_00895 (fragment) [QOR28355.1]
CBM5+CBM5+GH18 (1): nr28537_01990 (fragment) [QOR28514.1]
CBM48+GH13 (2): nr28537_06050 (GlgB) [QOR27705.1]; nr28537_06045 (PulA) [QOR27704.1]
CBM73+GH18 (1): nr28537_04040 [QOR28805.1]

Together, these records describe Francisella tularensis NR-28537.